A KEGG organism pathway
Organism: Caulifigura coniformis (Prokaryotes > Bacteria > Planctomycetota > Caulifigura)
Derived from the reference map by orthology, which does not show that the pathway is active here.
Only part of this genome's gene assignments is listed here.

Reaction sequence 1
Step 1: 2-Oxoglutarate + Enzyme N6-(lipoyl)lysine => [Dihydrolipoyllysine-residue succinyltransferase] S-succinyldihydrolipoyllysine. 2-Oxoglutarate + Thiamin diphosphate <=> 3-Carboxy-1-hydroxypropyl-ThPP + CO2 (R00621, EC 1.2.4.2). Catalysed by 2-oxoglutarate dehydrogenase E1 component: sucA (Pan44_01300). Then: 3-Carboxy-1-hydroxypropyl-ThPP + Enzyme N6-(lipoyl)lysine <=> [Dihydrolipoyllysine-residue succinyltransferase] S-succinyldihydrolipoyllysine + Thiamin diphosphate (R03316, EC 1.2.4.2). Catalysed by 2-oxoglutarate dehydrogenase E1 component: sucA. Alternatively: 2-Oxoglutarate + Enzyme N6-(lipoyl)lysine <=> [Dihydrolipoyllysine-residue succinyltransferase] S-succinyldihydrolipoyllysine + CO2 (R01700, EC 1.2.4.2). Catalysed by 2-oxoglutarate dehydrogenase E1 component: sucA.
Step 2: [Dihydrolipoyllysine-residue succinyltransferase] S-succinyldihydrolipoyllysine <=> Succinyl-CoA + Enzyme N6-(dihydrolipoyl)lysine. Succinyl-CoA + Enzyme N6-(dihydrolipoyl)lysine <=> CoA + [Dihydrolipoyllysine-residue succinyltransferase] S-succinyldihydrolipoyllysine (R02570, EC 2.3.1.61). Catalysed by 2-oxoglutarate dehydrogenase E2 component (dihydrolipoamide succinyltransferase): sucB (Pan44_23520).
Step 3: Enzyme N6-(dihydrolipoyl)lysine <=> Enzyme N6-(lipoyl)lysine. Enzyme N6-(dihydrolipoyl)lysine + NAD+ <=> Enzyme N6-(lipoyl)lysine + NADH + H+ (R07618, EC 1.8.1.4). Catalysed by dihydrolipoyl dehydrogenase: lpdA (Pan44_08340), lpd3 (Pan44_32400).
Alternative to steps 1-2: 2-Oxoglutarate <=> Succinyl-CoA. 2 Reduced ferredoxin + Succinyl-CoA + CO2 + 2 H+ <=> 2 Oxidized ferredoxin + 2-Oxoglutarate + CoA (R01197, EC 1.2.7.11, 1.2.7.3). Catalysed by 2-oxoglutarate/2-oxoacid ferredoxin oxidoreductase subunit alpha: korA (Pan44_05020); 2-oxoglutarate/2-oxoacid ferredoxin oxidoreductase subunit beta: korB (Pan44_05010).
Step 4: Succinyl-CoA <=> Succinate. ATP + Succinate + CoA <=> ADP + Orthophosphate + Succinyl-CoA (R00405, EC 6.2.1.5). Catalysed by succinyl-CoA synthetase alpha subunit: sucD_1 (Pan44_03920); succinyl-CoA synthetase beta subunit: sucC (Pan44_15160).
Step 5: Succinate <=> Fumarate. Quinone + Succinate <=> Hydroquinone + Fumarate (R02164, EC 1.3.5.1). Catalysed by succinate dehydrogenase flavoprotein subunit: frdA (Pan44_04030); succinate dehydrogenase iron-sulfur subunit: frdB (Pan44_05590).
Step 6: Fumarate <=> (S)-Malate. (S)-Malate <=> Fumarate + H2O (R01082, EC 4.2.1.2). Catalysed by fumarate hydratase, class II: fumC (Pan44_24160).
Step 7: (S)-Malate <=> Oxaloacetate. (S)-Malate + NAD+ <=> Oxaloacetate + NADH + H+ (R00342, EC 1.1.1.37). Catalysed by malate dehydrogenase: mdh_2 (Pan44_36120).

Reaction sequence 2
Step 1: Pyruvate + Thiamin diphosphate => 2-(alpha-Hydroxyethyl)thiamine diphosphate. Pyruvate + Thiamin diphosphate <=> 2-(alpha-Hydroxyethyl)thiamine diphosphate + CO2 (R00014, EC 1.2.4.1). Catalysed by pyruvate dehydrogenase E1 component: aceE (Pan44_33180).
Step 2: 2-(alpha-Hydroxyethyl)thiamine diphosphate + Enzyme N6-(lipoyl)lysine <=> [Dihydrolipoyllysine-residue acetyltransferase] S-acetyldihydrolipoyllysine + Thiamin diphosphate (R03270, EC 1.2.4.1). Catalysed by pyruvate dehydrogenase E1 component: aceE.
Step 3: [Dihydrolipoyllysine-residue acetyltransferase] S-acetyldihydrolipoyllysine <=> Acetyl-CoA + Enzyme N6-(dihydrolipoyl)lysine. Acetyl-CoA + Enzyme N6-(dihydrolipoyl)lysine <=> CoA + [Dihydrolipoyllysine-residue acetyltransferase] S-acetyldihydrolipoyllysine (R02569, EC 2.3.1.12). Catalysed by pyruvate dehydrogenase E2 component (dihydrolipoyllysine-residue acetyltransferase): aceF (Pan44_34900).
Alternative to steps 1-3: Pyruvate => Acetyl-CoA. Pyruvate + CoA + NAD+ <=> Acetyl-CoA + CO2 + NADH + H+ (R00209, EC 1.2.1.104). Catalysed by pyruvate dehydrogenase E1 component: aceE; dihydrolipoyl dehydrogenase: lpdA, lpd3; pyruvate dehydrogenase E2 component (dihydrolipoyllysine-residue acetyltransferase): aceF. Alternatively: 2 Reduced ferredoxin + Acetyl-CoA + CO2 + 2 H+ <=> 2 Oxidized ferredoxin + Pyruvate + CoA (R01196, EC 1.2.7.11). Catalysed by 2-oxoglutarate/2-oxoacid ferredoxin oxidoreductase subunit alpha: korA; 2-oxoglutarate/2-oxoacid ferredoxin oxidoreductase subunit beta: korB.
Step 4: Enzyme N6-(dihydrolipoyl)lysine <=> Enzyme N6-(lipoyl)lysine. Reaction R07618 (lpdA, lpd3), as in step 3 of reaction sequence 1.

Reaction sequence 3
Step 1: Oxaloacetate + Acetyl-CoA <=> Citrate. Citrate + CoA <=> Acetyl-CoA + H2O + Oxaloacetate (R00351, EC 2.3.3.1). Catalysed by citrate synthase: citZ (Pan44_08600), aarA (Pan44_49940).
Step 2: Citrate <=> Isocitrate. Citrate <=> cis-Aconitate + H2O (R01325, EC 4.2.1.3). Catalysed by aconitate hydratase A / 2-methylisocitrate dehydratase: acn (Pan44_34200). Then: Isocitrate <=> cis-Aconitate + H2O (R01900, EC 4.2.1.3). Catalysed by aconitate hydratase A / 2-methylisocitrate dehydratase: acn. Alternatively: Citrate <=> Isocitrate (R01324, EC 4.2.1.3). Catalysed by aconitate hydratase A / 2-methylisocitrate dehydratase: acn.
Step 3: Isocitrate <=> 2-Oxoglutarate. Isocitrate + NAD+ <=> 2-Oxoglutarate + CO2 + NADH + H+ (R00709, EC 1.1.1.41). Catalysed by isocitrate dehydrogenase (NAD+): icd (Pan44_03820), hicd (Pan44_39310).

Further reactions
Oxaloacetate => Phosphoenolpyruvate. ATP + Oxaloacetate <=> ADP + Phosphoenolpyruvate + CO2 (R00341, EC 4.1.1.49). Catalysed by phosphoenolpyruvate carboxykinase (ATP): pckA (Pan44_29950).
Pyruvate => Oxaloacetate. ATP + Pyruvate + HCO3- <=> ADP + Orthophosphate + Oxaloacetate (R00344, EC 6.4.1.1). Catalysed by pyruvate carboxylase: cfiB (Pan44_37800).

This pathway is Citrate cycle (TCA cycle) - Caulifigura coniformis.
KEGG pathway ccos00020
Class: Metabolism > Carbohydrate metabolism

Modules complete in this genome
Citrate cycle, first carbon oxidation, oxaloacetate => 2-oxoglutarate (M00010)
Citrate cycle, second carbon oxidation, 2-oxoglutarate => oxaloacetate (M00011)
Pyruvate oxidation, pyruvate => acetyl-CoA (M00307)
